One subsystem of KBase model GCF_000191585.1, a genome-scale metabolic model of Methanobacterium lacus: 29 reactions and 22 genes.
The model file names no subsystems; reactions are grouped by the subsystem or pathway that their identifiers have in BiGG, VMH, KEGG or MetaCyc, so a group may be only a fragment of its pathway.

1. Adenine aminohydrolase, EC 3.5.4.2
   H2O + H+ + Adenine => NH3 + HYXN  (cytosol)
   Genes: ade
   KEGG R01244

2. 1-(5-Phospho-D-ribosyl)-5-amino-4-imidazolecarboxylate carboxy-lyase, EC 4.1.1.21
   H+ + 5'-Phosphoribosyl-4-carboxy-5-aminoimidazole => CO2 + AIR  (cytosol)
   Genes: purE or purE
   KEGG R04209

3. 2-(Formamido)-N1-(5-phosphoribosyl)acetamidine cyclo-ligase (ADP-forming), EC 6.3.3.1
   ATP + 5'-Phosphoribosylformylglycinamidine <=> ADP + Phosphate + H+ + AIR  (cytosol)
   Genes: purM
   KEGG R04208

4. 2'-Deoxyguanosine 5'-triphosphate:oxydized-thioredoxin 2'-oxidoreductase, EC 1.17.4.2
   GTP + trdrd => H2O + dGTP + trdox  (cytosol)
   Genes: nrdD
   KEGG R02020

5. dGTP triphosphohydrolase, EC 3.1.5.1
   H2O + dGTP <=> Deoxyguanosine + Triphosphate  (cytosol)
   Genes: METBO_RS13020
   KEGG R01856

6. ATP:dGDP phosphotransferase, EC 2.7.4.6
   ATP + dGDP <=> ADP + dGTP  (cytosol)
   Genes: ndk
   KEGG R01857

7. rxn04457
   5-Hydroxy-2-oxo-4-ureido-2,5-dihydro-1H-imidazole-5-carboxylate => CO2 + (R)-Allantoin  (cytosol)
   KEGG R06605

8. AMP:diphosphate phospho-D-ribosyltransferase, EC 2.4.2.7, 2.4.2.8
   PRPP + Adenine => PPi + AMP + H+  (cytosol)
   Genes: hpt
   KEGG R00190

9. 5-phosphoribosylamine:diphosphate phospho-alpha-D-ribosyltransferase (glutamate-amidating), EC 2.4.2.14
   H2O + L-Glutamine + PRPP => PPi + L-Glutamate + H+ + 5-Phosphoribosylamine  (cytosol)
   Genes: purF
   KEGG R01072

10. 5-Phospho-D-ribosylamine:glycine ligase (ADP-forming), EC 6.3.4.13
   ATP + Glycine + 5-Phosphoribosylamine => ADP + Phosphate + H+ + GAR  (cytosol)
   Genes: purD
   KEGG R04144

11. ATP:GDP phosphotransferase, EC 2.7.4.6
   ATP + GDP <=> ADP + GTP  (cytosol)
   Genes: ndk
   KEGG R00330

12. 1-(5-Phosphoribosyl)-5-amino-4-carboxyimidazole:L-aspartate ligase (ADP-forming), EC 6.3.2.6
   ATP + L-Aspartate + 5'-Phosphoribosyl-4-carboxy-5-aminoimidazole => ADP + Phosphate + H+ + SAICAR  (cytosol)
   Genes: purC
   KEGG R04591

13. 1-(5'-Phosphoribosyl)-5-amino-4-(N-succinocarboxamide)-imidazole AMP-lyase, EC 4.3.2.2
   SAICAR <=> H+ + Fumarate + AICAR  (cytosol)
   Genes: purB
   KEGG R04559

14. N6-(1,2-dicarboxyethyl)AMP AMP-lyase (fumarate-forming), EC 4.3.2.2
   Adenylosuccinate <=> AMP + Fumarate  (cytosol)
   Genes: purB
   KEGG R01083

15. 5-formaminoimidazole-4-carboxamide-1-beta-D-ribofuranosyl 5'-monophosphate synthetase, EC 6.3.4.-, 6.3.4.23
   ATP + Formate + AICAR => ADP + Phosphate + FAICAR  (cytosol)
   KEGG R06975

16. IMP 1,2-hydrolase (decyclizing), EC 2.1.2.3, 3.5.4.10
   H2O + IMP <=> FAICAR  (cytosol)
   Genes: METBO_RS01665 or METBO_RS12055
   KEGG R01127

17. ATP:IDP phosphotransferase, EC 2.7.4.6
   ATP + IDP <=> ADP + ITP  (cytosol)
   Genes: ndk
   KEGG R00722

18. ADPribose ribophosphohydrolase, EC 3.6.1.-, 3.6.1.13, 3.6.1.21
   H2O + ADPribose <=> AMP + 2 H+ + ribose-5-phosphate  (cytosol)
   Genes: METBO_RS01015
   KEGG R01054_C00117xC03736

19. ATP:guanosine 5'-phosphotransferase, EC 2.7.1.73
   ATP + Guanosine <=> ADP + H+ + GMP  (cytosol)
   Genes: METBO_RS12500
   KEGG R01228

20. ATP:GMP phosphotransferase, EC 2.7.4.8
   ATP + H+ + GMP => ADP + GDP  (cytosol)
   KEGG R00332

21. ATP diphosphate-lyase (cyclizing; 3',5'-cyclic-AMP-forming), EC 4.6.1.1
   ATP => PPi + H+ + cAMP  (cytosol)
   Genes: cyaB or cyaB
   KEGG R00089

22. 5'-Phosphoribosylformylglycinamide:L-glutamine amido-ligase (ADP-forming), EC 6.3.5.3
   H2O + ATP + L-Glutamine + N-Formyl-GAR => ADP + Phosphate + L-Glutamate + H+ + 5'-Phosphoribosylformylglycinamidine  (cytosol)
   Genes: purQ and purL and purS
   KEGG R04463

23. ATP:carbamate phosphotransferase, EC 2.7.2.2
   ATP + CO2 + NH3 <=> ADP + 2 H+ + Carbamoylphosphate  (cytosol)
   Genes: arcC
   KEGG R00150

24. ATP:inosine 5'-phosphotransferase, EC 2.7.1.73
   ATP + Inosine <=> ADP + H+ + IMP  (cytosol)
   Genes: METBO_RS12500
   KEGG R01131

25. IMP:L-aspartate ligase (GDP-forming), EC 6.3.4.4
   GTP + L-Aspartate + IMP => Phosphate + GDP + 2 H+ + Adenylosuccinate  (cytosol)
   Genes: METBO_RS04220
   KEGG R01135

26. IMP:NAD+ oxidoreductase, EC 1.1.1.205
   H2O + NAD + IMP <=> NADH + H+ + XMP  (cytosol)
   Genes: guaB
   KEGG R01130

27. inosine-5'-phosphate:NADP+ oxidoreductase (aminating), EC 1.6.6.8, 1.7.1.7
   NADP + NH3 + IMP => NADPH + 2 H+ + GMP  (cytosol)
   KEGG R01134

28. 2'-Deoxyadenosine 5'-triphosphate:oxydized-thioredoxin 2'-oxidoreductase, EC 1.17.4.2
   ATP + trdrd => H2O + dATP + trdox  (cytosol)
   Genes: nrdD
   KEGG R02014

29. ATP:dADP phosphotransferase, EC 2.7.4.6
   ATP + dADP <=> ADP + dATP  (cytosol)
   Genes: ndk
   KEGG R01137

Genes: purB, ade, purE, nrdD, hpt, purF, ndk, METBO_RS04220, METBO_RS13020, purC, METBO_RS01665, METBO_RS12055, METBO_RS01015, purD, METBO_RS12500, cyaB, purM, guaB, purQ, purL, purS, arcC

Subsystem: Purine metabolism